# Polycyclic aromatic hydrocarbon degradation - Ectopseudomonas alcaliphila
KEGG pathway pall00624
Organism: Ectopseudomonas alcaliphila (Prokaryotes > Bacteria > other Gammaproteobacteria > Ectopseudomonas)
The steps and any description are KEGG's general ones. This genome's genes are matched to them by orthology.
Class: Metabolism > Xenobiotics biodegradation and metabolism

Reactions
  3,4-Dihydroxybenzoate => 3-Carboxy-cis,cis-muconate. 3,4-Dihydroxybenzoate + Oxygen <=> 3-Carboxy-cis,cis-muconate (R01631, EC 1.13.11.3). Catalysed by protocatechuate 3,4-dioxygenase, alpha subunit: UYA_20445; protocatechuate 3,4-dioxygenase, beta subunit: UYA_02150, UYA_20450.
  Salicylate => Catechol. Salicylate + Oxygen + NADH + H+ <=> Catechol + CO2 + NAD+ + H2O (R00818, EC 1.14.13.1). Catalysed by salicylate hydroxylase: UYA_07000.
  1-Hydroxy-2-naphthoate <=> Naphthalene-1,2-diol. 1-Hydroxy-2-naphthoate + NADH + H+ + Oxygen <=> Naphthalene-1,2-diol + CO2 + NAD+ + H2O (R05632, EC 1.14.13.1). Catalysed by salicylate hydroxylase: UYA_07000.
